DNA replication in Rhizoclosmatium globosum

Class: Genetic information processing. Proteins placed by automatic annotation (unreviewed entries).

Member: ribonucleoside-diphosphate reductase (EC 1.17.4.1). Genes: BCR33DRAFT_847924 (A0A1Y2CNH8)
  a 2'-deoxyribonucleoside 5'-diphosphate + [thioredoxin]-disulfide + H2O = a ribonucleoside 5'-diphosphate + [thioredoxin]-dithiol [RHEA:23252]
